# Selenocompound metabolism - Vitis vinifera (wine grape)
KEGG pathway vvi00450
Organism: Vitis vinifera (wine grape) (Eukaryotes > Plants > Eudicots > Grape family)
The steps and any description are KEGG's general ones. This genome's genes are matched to them by orthology.
Class: Metabolism > Metabolism of other amino acids

Reactions:
- L-Selenocysteine => L-Alanine + Hydrogen selenide. L-Selenocysteine + Reduced acceptor <=> Hydrogen selenide + L-Alanine + Acceptor (R03599, EC 4.4.1.16). Catalysed by cysteine desulfurase / selenocysteine lyase: 100246217.
- Selenate => Adenylyl selenate. ATP + Selenate <=> Diphosphate + Adenylyl selenate (R04929, EC 2.7.7.4). Catalysed by 3'-phosphoadenosine 5'-phosphosulfate synthase: 100252345, 100259752.
- L-Selenocystathionine => Selenohomocysteine. L-Selenocystathionine + H2O <=> Selenohomocysteine + Ammonia + Pyruvate (R04941, EC 4.4.1.13). Catalysed by cysteine-S-conjugate beta-lyase: 100260731.
- Selenohomocysteine => L-Selenomethionine. Selenohomocysteine + 5-Methyltetrahydropteroyltri-L-glutamate <=> L-Selenomethionine + Tetrahydropteroyltri-L-glutamate (R09365, EC 2.1.1.14). Catalysed by 5-methyltetrahydropteroyltriglutamate--homocysteine methyltransferase: 100242762, 100248500.
- L-Selenomethionine => Methaneselenol. L-Selenomethionine + H2O <=> Methaneselenol + Ammonia + 2-Oxobutanoate (R04770, EC 4.4.1.11). Catalysed by methionine-gamma-lyase: 100253026.
- L-Selenomethionine <=> Se-Methylselenomethionine. S-Adenosyl-L-methionine + L-Selenomethionine <=> S-Adenosyl-L-homocysteine + Se-Methylselenomethionine (R04772, EC 2.1.1.12). Catalysed by methionine S-methyltransferase: 100264437.
- L-Selenomethionine => Selenomethionyl-tRNA(Met). ATP + L-Selenomethionine + tRNA(Met) <=> AMP + Diphosphate + Selenomethionyl-tRNA(Met) (R04773, EC 6.1.1.10). Catalysed by methionyl-tRNA synthetase: 100251286, 100253638, 100257273.
- Selenite => Hydrogen selenide. Hydrogen selenide + 3 NADP+ + 3 H2O <=> Selenite + 3 NADPH + 5 H+ (R03596, EC 1.8.1.9). Catalysed by thioredoxin reductase (NADPH): 100262307, 100263578, 109124153.
- Methylselenic acid => Methaneselenol. 2 NADPH + 2 H+ + Methylselenic acid <=> 2 NADP+ + 2 H2O + Methaneselenol (R09372, EC 1.8.1.9). Catalysed by thioredoxin reductase (NADPH): 100262307, 100263578, 109124153.
